A KEGG organism pathway
Organism: Geothrix sp. PMB-07 (Prokaryotes > Bacteria > Acidobacteriota > Geothrix)
Projected from a reference pathway through KEGG orthologs, so not all of it need apply to this organism.
Only part of this genome's gene assignments is listed here.

## Reaction sequence 1
(1) Acetyl-CoA <=> Acetyl phosphate. Acetyl-CoA + Orthophosphate <=> CoA + Acetyl phosphate (R00230, EC 2.3.1.8). Catalysed by phosphate acetyltransferase: pta (Q9293_08275).
(2) Acetyl phosphate <=> Acetate. ATP + Acetate <=> ADP + Acetyl phosphate (R00315, EC 2.7.2.1). Catalysed by acetate kinase: Q9293_10035.

## Reaction sequence 2 (genes listed for only part of it)
(1) Acetyl-CoA => Pyruvate. 2 Reduced ferredoxin + Acetyl-CoA + CO2 + 2 H+ <=> 2 Oxidized ferredoxin + Pyruvate + CoA (R01196, EC 1.2.7.1, 1.2.7.11). Catalysed by 2-oxoglutarate/2-oxoacid ferredoxin oxidoreductase subunit alpha: Q9293_06775, Q9293_12630; 2-oxoglutarate/2-oxoacid ferredoxin oxidoreductase subunit beta: Q9293_06770, Q9293_12625; pyruvate-ferredoxin/flavodoxin oxidoreductase: nifJ (Q9293_01855). Alternatively: Pyruvate + CoA + Oxidized flavodoxin <=> Acetyl-CoA + CO2 + Reduced flavodoxin (R10866, EC 1.2.8.1). Catalysed by pyruvate-ferredoxin/flavodoxin oxidoreductase: nifJ.
(2) Pyruvate => Phosphoenolpyruvate. ATP + Pyruvate + Orthophosphate <=> AMP + Phosphoenolpyruvate + Diphosphate (R00206, EC 2.7.9.1). Catalysed by pyruvate, orthophosphate dikinase: ppdK (Q9293_06275).
(3) Phosphoenolpyruvate => Oxaloacetate. Orthophosphate + Oxaloacetate <=> H2O + Phosphoenolpyruvate + CO2 (R00345, EC 4.1.1.31). Catalysed by phosphoenolpyruvate carboxylase: ppc (Q9293_07015).
(4) Oxaloacetate => (S)-Malate. (S)-Malate + NAD+ <=> Oxaloacetate + NADH + H+ (R00342, EC 1.1.1.37). Catalysed by malate dehydrogenase: Q9293_09600.
(5) (S)-Malate <=> Fumarate. (S)-Malate <=> Fumarate + H2O (R01082, EC 4.2.1.2). Catalysed by fumarate hydratase subunit alpha: Q9293_06190; fumarate hydratase subunit beta: Q9293_06195.
(6) Fumarate <=> Succinate. Quinone + Succinate <=> Hydroquinone + Fumarate (R02164, EC 1.3.5.1). Catalysed by succinate dehydrogenase flavoprotein subunit: Q9293_09985; succinate dehydrogenase iron-sulfur subunit: Q9293_09990; succinate dehydrogenase cytochrome b subunit: Q9293_09980.
(7) Succinate => Succinyl-CoA. ATP + Succinate + CoA <=> ADP + Orthophosphate + Succinyl-CoA (R00405, EC 6.2.1.5). Catalysed by succinyl-CoA synthetase alpha subunit: sucD (Q9293_09370); succinyl-CoA synthetase beta subunit: sucC (Q9293_09375).
(8) Succinyl-CoA => 2-Oxoglutarate. 2 Reduced ferredoxin + Succinyl-CoA + CO2 + 2 H+ <=> 2 Oxidized ferredoxin + 2-Oxoglutarate + CoA (R01197, EC 1.2.7.11, 1.2.7.3). Catalysed by 2-oxoglutarate/2-oxoacid ferredoxin oxidoreductase subunit alpha: Q9293_06775, Q9293_12630; 2-oxoglutarate/2-oxoacid ferredoxin oxidoreductase subunit beta: Q9293_06770, Q9293_12625.
(9) 2-Oxoglutarate => Isocitrate. Isocitrate + NADP+ <=> 2-Oxoglutarate + CO2 + NADPH + H+ (R00267, EC 1.1.1.42). Catalysed by isocitrate dehydrogenase: Q9293_10550.
(10) Isocitrate => cis-Aconitate. Isocitrate <=> cis-Aconitate + H2O (R01900, EC 4.2.1.3). Catalysed by aconitate hydratase 2 / 2-methylisocitrate dehydratase: acnB (Q9293_04560).
(11) cis-Aconitate => Citrate. Citrate <=> cis-Aconitate + H2O (R01325, EC 4.2.1.3). Catalysed by aconitate hydratase 2 / 2-methylisocitrate dehydratase: acnB.
(12) Citrate => (3S)-Citryl-CoA. Reaction R01322.
(13) (3S)-Citryl-CoA => Oxaloacetate + Acetyl-CoA. Reaction R00354.

## Further reactions
Acetyl-CoA => Malonyl-CoA. ATP + Acetyl-CoA + HCO3- <=> ADP + Orthophosphate + Malonyl-CoA (R00742, EC 6.4.1.2). Catalysed by acetyl-CoA carboxylase, biotin carboxylase subunit: accC (Q9293_04540), accC (Q9293_08020); acetyl-CoA carboxylase carboxyl transferase subunit beta: accD (Q9293_00510).
(S)-Methylmalonyl-CoA => (R)-Methylmalonyl-CoA. (R)-Methylmalonyl-CoA <=> (S)-Methylmalonyl-CoA (R02765, EC 5.1.99.1). Catalysed by methylmalonyl-CoA/ethylmalonyl-CoA epimerase: mce (Q9293_15235).
(R)-Methylmalonyl-CoA <=> Succinyl-CoA (R00833, EC 5.4.99.2). Catalysed by methylmalonyl-CoA mutase, N-terminal domain: Q9293_10395; methylmalonyl-CoA mutase, C-terminal domain: Q9293_10805.
Acetoacetyl-CoA => Acetyl-CoA. 2 Acetyl-CoA <=> CoA + Acetoacetyl-CoA (R00238, EC 2.3.1.9). Catalysed by acetyl-CoA C-acetyltransferase: Q9293_07345, Q9293_10490, Q9293_15675.
Fumarate <=> Succinate. Succinate + 2 Ferricytochrome c <=> Fumarate + 2 Ferrocytochrome c (R13137, EC 1.3.2.4). Catalysed by fumarate reductase (cytochrome): Q9293_09155.
Acetate => Acetyl-CoA. ATP + Acetate + CoA <=> AMP + Diphosphate + Acetyl-CoA (R00235, EC 6.2.1.1). Catalysed by acetyl-CoA synthetase: acs (Q9293_04625), acs (Q9293_17265).

The pathway described above: Carbon fixation pathways in prokaryotes - Geothrix sp. PMB-07
KEGG pathway gep00720
Class: Metabolism > Energy metabolism

## Modules complete in this genome
Phosphate acetyltransferase-acetate kinase pathway, acetyl-CoA => acetate (M00579)
